A KEGG organism pathway
Organism: Actinomadura madurae (Prokaryotes > Bacteria > Actinomycetota > Actinomadura)
Genes are placed on KEGG's reference pathway by orthology. The organism may not use every step.

Reaction sequence 1 (genes listed for only part of it)
Step 1: Phosphoenolpyruvate + D-Erythrose 4-phosphate => 2-Dehydro-3-deoxy-D-arabino-heptonate 7-phosphate. Phosphoenolpyruvate + D-Erythrose 4-phosphate + H2O <=> 2-Dehydro-3-deoxy-D-arabino-heptonate 7-phosphate + Orthophosphate (R01826, EC 2.5.1.54). Catalysed by 3-deoxy-7-phosphoheptulonate synthase: LUW76_47565; 3-deoxy-7-phosphoheptulonate synthase: aroF (LUW76_41840).
Step 2: 2-Dehydro-3-deoxy-D-arabino-heptonate 7-phosphate => 3-Dehydroquinate. 2-Dehydro-3-deoxy-D-arabino-heptonate 7-phosphate <=> 3-Dehydroquinate + Orthophosphate (R03083, EC 4.2.3.4). Catalysed by 3-dehydroquinate synthase: aroB (LUW76_42390).
Step 3: 3-Dehydroquinate <=> 3-Dehydroshikimate. 3-Dehydroquinate <=> 3-Dehydroshikimate + H2O (R03084, EC 4.2.1.10). Catalysed by 3-dehydroquinate dehydratase II: aroQ (LUW76_42395).
Step 4: 3-Dehydroshikimate <=> Shikimate. Reaction R02413. No gene is listed for this step.
Step 5: Shikimate => Shikimate 3-phosphate. ATP + Shikimate <=> ADP + Shikimate 3-phosphate (R02412, EC 2.7.1.71). Catalysed by shikimate kinase: LUW76_42385.
Step 6: Shikimate 3-phosphate <=> 5-O-(1-Carboxyvinyl)-3-phosphoshikimate. Phosphoenolpyruvate + Shikimate 3-phosphate <=> Orthophosphate + 5-O-(1-Carboxyvinyl)-3-phosphoshikimate (R03460, EC 2.5.1.19). Catalysed by 3-phosphoshikimate 1-carboxyvinyltransferase: aroA (LUW76_37360).
Step 7: 5-O-(1-Carboxyvinyl)-3-phosphoshikimate => Chorismate. 5-O-(1-Carboxyvinyl)-3-phosphoshikimate <=> Chorismate + Orthophosphate (R01714, EC 4.2.3.5). Catalysed by chorismate synthase: aroC (LUW76_42380).

Reaction sequence 2 (genes listed for only part of it)
Step 1: Chorismate => Anthranilate. Reaction R00985 or R00986. No gene is listed for this step.
Step 2: Anthranilate <=> N-(5-Phospho-D-ribosyl)anthranilate. N-(5-Phospho-D-ribosyl)anthranilate + Diphosphate <=> Anthranilate + 5-Phospho-alpha-D-ribose 1-diphosphate (R01073, EC 2.4.2.18). Catalysed by anthranilate phosphoribosyltransferase: trpD (LUW76_41680).
Step 3: N-(5-Phospho-D-ribosyl)anthranilate <=> 1-(2-Carboxyphenylamino)-1-deoxy-D-ribulose 5-phosphate (R03509, EC 5.3.1.24). Catalysed by phosphoribosyl isomerase A: priA (LUW76_42660).
Step 4: 1-(2-Carboxyphenylamino)-1-deoxy-D-ribulose 5-phosphate <=> Indoleglycerol phosphate. 1-(2-Carboxyphenylamino)-1-deoxy-D-ribulose 5-phosphate <=> Indoleglycerol phosphate + CO2 + H2O (R03508, EC 4.1.1.48). Catalysed by indole-3-glycerol phosphate synthase: trpC (LUW76_42750).
Step 5: Indoleglycerol phosphate <=> L-Tryptophan. L-Serine + Indoleglycerol phosphate <=> L-Tryptophan + D-Glyceraldehyde 3-phosphate + H2O (R02722, EC 4.2.1.20). Catalysed by tryptophan synthase alpha chain: trpA (LUW76_42760); tryptophan synthase beta chain: trpB (LUW76_42755); tryptophan synthase beta chain: LUW76_11265.

Reaction sequence 3
Step 1: Chorismate <=> Prephenate (R01715, EC 5.4.99.5). Catalysed by chorismate mutase: aroH (LUW76_43210).
Step 2: Prephenate => Phenylpyruvate. Prephenate <=> Phenylpyruvate + H2O + CO2 (R01373, EC 4.2.1.51). Catalysed by prephenate dehydratase: pheA (LUW76_26195).
Step 3: Phenylpyruvate <=> L-Phenylalanine. L-Phenylalanine + 2-Oxoglutarate <=> Phenylpyruvate + L-Glutamate (R00694, EC 2.6.1.1, 2.6.1.9). Catalysed by aspartate aminotransferase: LUW76_00160, LUW76_31150; histidinol-phosphate aminotransferase: LUW76_42640, cobC (LUW76_13535), hisC (LUW76_24810).

Reaction sequence 4
Step 1: Chorismate <=> Prephenate. Reaction R01715 (aroH), as in step 1 of reaction sequence 3.
Step 2: Prephenate <=> 3-(4-Hydroxyphenyl)pyruvate. Prephenate + NAD+ <=> 3-(4-Hydroxyphenyl)pyruvate + CO2 + NADH + H+ (R01728, EC 1.3.1.12). Catalysed by prephenate dehydrogenase: LUW76_43215, LUW76_44500.
Step 3: 3-(4-Hydroxyphenyl)pyruvate <=> L-Tyrosine. L-Tyrosine + 2-Oxoglutarate <=> 3-(4-Hydroxyphenyl)pyruvate + L-Glutamate (R00734, EC 2.6.1.1, 2.6.1.9). Catalysed by aspartate aminotransferase: LUW76_00160, LUW76_31150; histidinol-phosphate aminotransferase: LUW76_42640, cobC, hisC.

Further reactions
* L-Arogenate => L-Phenylalanine. L-Arogenate <=> L-Phenylalanine + H2O + CO2 (R00691, EC 4.2.1.51). Catalysed by prephenate dehydratase: pheA.
* Indoleglycerol phosphate <=> Indole. Indoleglycerol phosphate <=> Indole + D-Glyceraldehyde 3-phosphate (R02340, EC 4.2.1.20). Catalysed by tryptophan synthase alpha chain: trpA; tryptophan synthase beta chain: trpB; tryptophan synthase beta chain: LUW76_11265.
* Indole => L-Tryptophan. L-Serine + Indole <=> L-Tryptophan + H2O (R00674, EC 4.2.1.20). Catalysed by tryptophan synthase alpha chain: trpA; tryptophan synthase beta chain: trpB; tryptophan synthase beta chain: LUW76_11265.

This pathway is Phenylalanine, tyrosine and tryptophan biosynthesis - Actinomadura madurae.
KEGG pathway amaz00400
Class: Metabolism > Amino acid metabolism
